Organism: Brassica rapa
Source: MapMan bin assignment (PLAZA 5.0)

Genes assigned to this bin (2):
- BraA02t08352Z
- BraA07t29411Z

MapMan bin: Cell cycle organisation > DNA replication > elongation > DNA polymerase alpha complex > catalytic component POLA1
Identifier: 13.2.3.1.1
Parent bin: Cell cycle organisation > DNA replication > elongation > DNA polymerase alpha complex
